A KEGG organism pathway
Organism: Desulfatibacillum aliphaticivorans (Prokaryotes > Bacteria > Thermodesulfobacteriota > Desulfatibacillum)
Projected from a reference pathway through KEGG orthologs, so not all of it need apply to this organism.

[Reaction sequence 1]
1) CO2 => CO. CO + H2O + 2 Oxidized ferredoxin <=> CO2 + 2 Reduced ferredoxin + 2 H+ (R07157, EC 1.2.7.4). Catalysed by anaerobic carbon-monoxide dehydrogenase catalytic subunit: Dalk_0680, Dalk_2379.
2) From the substrate of step 1: CO2 => Formate. Formate + NADP+ <=> CO2 + NADPH + H+ (R00134, EC 1.17.1.10). Catalysed by formate dehydrogenase (NADP+) alpha subunit: Dalk_2557, Dalk_2597; formate dehydrogenase (NADP+) beta subunit: Dalk_0215.
3) Formate + Tetrahydrofolate => 10-Formyltetrahydrofolate. Tetrahydrofolate + Formate + ATP <=> ADP + Orthophosphate + 10-Formyltetrahydrofolate (R00943, EC 6.3.4.3). Catalysed by formate--tetrahydrofolate ligase: Dalk_3639.
4) 10-Formyltetrahydrofolate => 5,10-Methenyltetrahydrofolate. 5,10-Methenyltetrahydrofolate + H2O <=> 10-Formyltetrahydrofolate + H+ (R01655, EC 3.5.4.9). Catalysed by methylenetetrahydrofolate dehydrogenase (NADP+) / methenyltetrahydrofolate cyclohydrolase: Dalk_3403.
5) 5,10-Methenyltetrahydrofolate => 5,10-Methylenetetrahydrofolate. 5,10-Methylenetetrahydrofolate + NADP+ <=> 5,10-Methenyltetrahydrofolate + NADPH (R01220, EC 1.5.1.5). Catalysed by methylenetetrahydrofolate dehydrogenase (NADP+) / methenyltetrahydrofolate cyclohydrolase: Dalk_3403.
6) 5,10-Methylenetetrahydrofolate => 5-Methyltetrahydrofolate. 5-Methyltetrahydrofolate + NAD+ <=> 5,10-Methylenetetrahydrofolate + NADH + H+ (R07168, EC 1.5.1.54). Catalysed by methylenetetrahydrofolate reductase (NADH): Dalk_1779, Dalk_2556, Dalk_2561, Dalk_2779, Dalk_3263.
7) CO + 5-Methyltetrahydrofolate => Tetrahydrofolate + Acetyl-CoA. 5-Methyltetrahydrofolate + Co(I) corrinoid protein + H+ <=> Methyl-Co(III) corrinoid protein + Tetrahydrofolate (R02289, EC 2.1.1.258). Catalysed by 5-methyltetrahydrofolate corrinoid/iron sulfur protein methyltransferase: Dalk_0683, Dalk_4619, Dalk_4910. Then: Acetyl-CoA + Co(I) corrinoid protein + H+ <=> CO + Methyl-Co(III) corrinoid protein + CoA (R08433, EC 2.3.1.169). Catalysed by acetyl-CoA synthase: Dalk_0681. Alternatively: Tetrahydrofolate + Acetyl-CoA <=> 5-Methyltetrahydrofolate + CoA + CO (R10243, EC 2.1.1.258, 2.3.1.169). Catalysed by acetyl-CoA decarbonylase/synthase, CODH/ACS complex subunit delta: Dalk_0679; acetyl-CoA decarbonylase/synthase, CODH/ACS complex subunit gamma: Dalk_0682; acetyl-CoA synthase: Dalk_0681; 5-methyltetrahydrofolate corrinoid/iron sulfur protein methyltransferase: Dalk_0683, Dalk_4619, Dalk_4910.

[Reaction sequence 2 (genes listed for only part of it)]
1) Acetyl-CoA => Pyruvate. 2 Reduced ferredoxin + Acetyl-CoA + CO2 + 2 H+ <=> 2 Oxidized ferredoxin + Pyruvate + CoA (R01196, EC 1.2.7.1, 1.2.7.11). Catalysed by 2-oxoglutarate/2-oxoacid ferredoxin oxidoreductase subunit alpha: Dalk_1629, Dalk_2231, Dalk_2713; 2-oxoglutarate/2-oxoacid ferredoxin oxidoreductase subunit beta: Dalk_1628, Dalk_2232, Dalk_2712; pyruvate-ferredoxin/flavodoxin oxidoreductase: Dalk_4144. Alternatively: Pyruvate + CoA + Oxidized flavodoxin <=> Acetyl-CoA + CO2 + Reduced flavodoxin (R10866, EC 1.2.8.1). Catalysed by pyruvate-ferredoxin/flavodoxin oxidoreductase: Dalk_4144.
2) Pyruvate => Phosphoenolpyruvate. ATP + Pyruvate + Orthophosphate <=> AMP + Phosphoenolpyruvate + Diphosphate (R00206, EC 2.7.9.1). Catalysed by pyruvate, orthophosphate dikinase: Dalk_5219.
3) Phosphoenolpyruvate => Oxaloacetate. Reaction R00345. No gene is listed for this step.
  Alternative to steps 2-3: Pyruvate => Oxaloacetate. ATP + Pyruvate + HCO3- <=> ADP + Orthophosphate + Oxaloacetate (R00344, EC 6.4.1.1). Catalysed by pyruvate carboxylase: Dalk_3023; pyruvate carboxylase subunit A: Dalk_3024; pyruvate carboxylase subunit B: Dalk_3782.
4) Oxaloacetate => (S)-Malate. (S)-Malate + NAD+ <=> Oxaloacetate + NADH + H+ (R00342, EC 1.1.1.37). Catalysed by malate dehydrogenase: Dalk_0818.
5) (S)-Malate <=> Fumarate. (S)-Malate <=> Fumarate + H2O (R01082, EC 4.2.1.2). Catalysed by fumarate hydratase, class I: Dalk_3456; fumarate hydratase, class II: Dalk_0848.
6) Fumarate <=> Succinate. Quinone + Succinate <=> Hydroquinone + Fumarate (R02164, EC 1.3.5.1). Catalysed by succinate dehydrogenase flavoprotein subunit: Dalk_3156, Dalk_4443; succinate dehydrogenase iron-sulfur subunit: Dalk_3157; succinate dehydrogenase cytochrome b subunit: Dalk_3155.
7) Succinate => Succinyl-CoA. ATP + Succinate + CoA <=> ADP + Orthophosphate + Succinyl-CoA (R00405, EC 6.2.1.5). Catalysed by succinyl-CoA synthetase alpha subunit: Dalk_3784; succinyl-CoA synthetase beta subunit: Dalk_3783.
8) Succinyl-CoA => 2-Oxoglutarate. 2 Reduced ferredoxin + Succinyl-CoA + CO2 + 2 H+ <=> 2 Oxidized ferredoxin + 2-Oxoglutarate + CoA (R01197, EC 1.2.7.11, 1.2.7.3). Catalysed by 2-oxoglutarate/2-oxoacid ferredoxin oxidoreductase subunit alpha: Dalk_1629, Dalk_2231, Dalk_2713; 2-oxoglutarate/2-oxoacid ferredoxin oxidoreductase subunit beta: Dalk_1628, Dalk_2232, Dalk_2712; 2-oxoglutarate ferredoxin oxidoreductase subunit delta: Dalk_1630, Dalk_2230, Dalk_2714; 2-oxoglutarate ferredoxin oxidoreductase subunit gamma: Dalk_1627, Dalk_2233, Dalk_2711.
9) 2-Oxoglutarate => Isocitrate. Isocitrate + NADP+ <=> 2-Oxoglutarate + CO2 + NADPH + H+ (R00267, EC 1.1.1.42). Catalysed by isocitrate dehydrogenase: Dalk_1934.
10) Isocitrate => cis-Aconitate. Isocitrate <=> cis-Aconitate + H2O (R01900, EC 4.2.1.3). Catalysed by aconitate hydratase A / 2-methylisocitrate dehydratase: Dalk_3952.
11) cis-Aconitate => Citrate. Citrate <=> cis-Aconitate + H2O (R01325, EC 4.2.1.3). Catalysed by aconitate hydratase A / 2-methylisocitrate dehydratase: Dalk_3952.
12) Citrate => (3S)-Citryl-CoA. Reaction R01322. No gene is listed for this step.
13) (3S)-Citryl-CoA => Oxaloacetate + Acetyl-CoA. Reaction R00354. No gene is listed for this step.

[Further reactions]
  Acetyl-CoA => Malonyl-CoA. ATP + Acetyl-CoA + HCO3- <=> ADP + Orthophosphate + Malonyl-CoA (R00742, EC 6.4.1.2). Catalysed by acetyl-CoA carboxylase, biotin carboxylase subunit: Dalk_2550; acetyl-CoA carboxylase biotin carboxyl carrier protein: Dalk_2549, Dalk_2659.
  (S)-Methylmalonyl-CoA => (R)-Methylmalonyl-CoA. (R)-Methylmalonyl-CoA <=> (S)-Methylmalonyl-CoA (R02765, EC 5.1.99.1). Catalysed by methylmalonyl-CoA/ethylmalonyl-CoA epimerase: Dalk_3779.
  (R)-Methylmalonyl-CoA <=> Succinyl-CoA (R00833, EC 5.4.99.2). Catalysed by methylmalonyl-CoA mutase: Dalk_0220, Dalk_0221; methylmalonyl-CoA mutase, N-terminal domain: Dalk_1725, Dalk_4171; methylmalonyl-CoA mutase, C-terminal domain: Dalk_1724, Dalk_4170.
  4-Hydroxybutyryl-CoA => Crotonoyl-CoA. 4-Hydroxybutyryl-CoA <=> Crotonoyl-CoA + H2O (R10782, EC 4.2.1.120). Catalysed by 4-hydroxybutyryl-CoA dehydratase / vinylacetyl-CoA-Delta-isomerase: Dalk_0576, Dalk_1215, Dalk_2536, Dalk_2731, Dalk_3391.
  Crotonoyl-CoA => (S)-3-Hydroxybutanoyl-CoA. (S)-3-Hydroxybutanoyl-CoA <=> Crotonoyl-CoA + H2O (R03026, EC 4.2.1.17). Catalysed by enoyl-CoA hydratase / 3-hydroxyacyl-CoA dehydrogenase: Dalk_0254.
  (S)-3-Hydroxybutanoyl-CoA => Acetoacetyl-CoA. (S)-3-Hydroxybutanoyl-CoA + NAD+ <=> Acetoacetyl-CoA + NADH + H+ (R01975, EC 1.1.1.35). Catalysed by enoyl-CoA hydratase / 3-hydroxyacyl-CoA dehydrogenase: Dalk_0254.
  Acetoacetyl-CoA => Acetyl-CoA. 2 Acetyl-CoA <=> CoA + Acetoacetyl-CoA (R00238, EC 2.3.1.9). Catalysed by acetyl-CoA C-acetyltransferase: Dalk_0056, Dalk_0104, Dalk_0492, Dalk_2638, Dalk_3190, Dalk_3344, Dalk_3345, Dalk_3619, Dalk_3863, Dalk_3910, Dalk_4045, Dalk_4047, Dalk_4048, Dalk_4943.
  Acetyl phosphate <=> Acetate. ATP + Acetate <=> ADP + Acetyl phosphate (R00315, EC 2.7.2.1). Catalysed by acetate kinase: Dalk_3906, Dalk_4983.
  Acetate => Acetyl-CoA. ATP + Acetate + CoA <=> AMP + Diphosphate + Acetyl-CoA (R00235, EC 6.2.1.1). Catalysed by acetyl-CoA synthetase: Dalk_2329.

Name of this pathway: Carbon fixation pathways in prokaryotes - Desulfatibacillum aliphaticivorans
KEGG pathway dal00720
Class: Metabolism > Energy metabolism

[Modules complete in this genome]
  Reductive acetyl-CoA pathway (Wood-Ljungdahl pathway) (M00377)
